Organism: Helianthus annuus
Source: MapMan bin assignment (PLAZA 5.0)

Genes assigned to this bin (3):
- HanXRQChr09g0245001
- HanXRQChr09g0254481
- HanXRQChr12g0365401

MapMan bin: Vesicle trafficking > exocytic trafficking > secretory vesicle trafficking > ECHIDNA-YIP trafficking complex > component YIP4
Identifier: 22.5.3.2.2
Parent bin: Vesicle trafficking > exocytic trafficking > secretory vesicle trafficking > ECHIDNA-YIP trafficking complex
